Valine, leucine and isoleucine degradation - Blautia hansenii
KEGG pathway bhan00280
Organism: Blautia hansenii (Prokaryotes > Bacteria > Clostridia > Blautia)
The steps and any description are KEGG's general ones. This genome's genes are matched to them by orthology.
Class: Metabolism > Amino acid metabolism

[Reactions]
- L-Leucine <=> 4-Methyl-2-oxopentanoate. L-Leucine + 2-Oxoglutarate <=> 4-Methyl-2-oxopentanoate + L-Glutamate (R01090, EC 2.6.1.42). Catalysed by branched-chain amino acid aminotransferase: CGC63_12555.
- (S)-Methylmalonate semialdehyde => Methylmalonate. (S)-Methylmalonate semialdehyde + NAD+ + H2O <=> Methylmalonate + NADH + H+ (R03869, EC 1.2.1.3). Catalysed by aldehyde dehydrogenase (NAD+): CGC63_11095.
- L-Valine <=> 3-Methyl-2-oxobutanoic acid. L-Valine + 2-Oxoglutarate <=> 3-Methyl-2-oxobutanoic acid + L-Glutamate (R01214, EC 2.6.1.42). Catalysed by branched-chain amino acid aminotransferase: CGC63_12555.
- L-Isoleucine <=> (S)-3-Methyl-2-oxopentanoic acid. L-Isoleucine + 2-Oxoglutarate <=> (S)-3-Methyl-2-oxopentanoic acid + L-Glutamate (R02199, EC 2.6.1.42). Catalysed by branched-chain amino acid aminotransferase: CGC63_12555.
